Organism: Rhodococcus koreensis. Proteins placed by automatic annotation (unreviewed entries).

Sub-pathway: phosphatidylethanolamine from CDP-diacylglycerol
Step 2 of 2: phosphatidylserine decarboxylase (EC 4.1.1.65). Genes: psd (SAMN04490239_7255, A0A1H4YR89)
  a 1,2-diacyl-sn-glycero-3-phospho-L-serine + H(+) = a 1,2-diacyl-sn-glycero-3-phosphoethanolamine + CO2 [RHEA:20828]

Pathway: phosphatidylethanolamine biosynthesis (phospholipid metabolism) in Rhodococcus koreensis.
